One subsystem of Photobacterium_phosphoreum_S19_bc15__testmultiplegenomes.RAST.fbamodel (TheMEMOLab/SalmonMicrobialGenomeAtlas_SMGA), a genome-scale metabolic model of Photobacterium phosphoreum: 147 reactions and 225 genes (part 1 of 2).
The model file names no subsystems; reactions are grouped by the subsystem or pathway that their identifiers have in BiGG, VMH, KEGG or MetaCyc, so a group may be only a fragment of its pathway.

reaction | equation | compartment | EC | gene rule | PMID
Transport of dicarboxylates extracellular | H+ [extracellular_0] + Fumarate [extracellular_0] <-> H+ [cytosol_0] + Fumarate [cytosol_0] | several | 2.A.56.-.- | Photobacterium_phosphoreum_S19_bc15__testmultiplegenomes.RAST.CDS.1323 or Photobacterium_phosphoreum_S19_bc15__testmultiplegenomes.RAST.CDS.140 | -
hydrogenase (ubiquinone-8: 2 protons) (periplasm) | 2 H+ [cytosol_0] + H2 [cytosol_0] + Ubiquinone-8 [cytosol_0] -> 2 H+ [extracellular_0] + Ubiquinol-8 [cytosol_0] | several | 1.18.99.1 | Photobacterium_phosphoreum_S19_bc15__testmultiplegenomes.RAST.CDS.3284 and (Photobacterium_phosphoreum_S19_bc15__testmultiplegenomes.RAST.CDS.2424 or Photobacterium_phosphoreum_S19_bc15__testmultiplegenomes.RAST.CDS.2576) and Photobacterium_phosphoreum_S19_bc15__testmultiplegenomes.RAST.CDS.3287 and Photobacterium_phosphoreum_S19_bc15__testmultiplegenomes.RAST.CDS.3285 and Photobacterium_phosphoreum_S19_bc15__testmultiplegenomes.RAST.CDS.3286 | -
NAD(P) transhydrogenase (periplasm) | NADH [cytosol_0] + NADP [cytosol_0] + 2 H+ [extracellular_0] -> NAD [cytosol_0] + NADPH [cytosol_0] + 2 H+ [cytosol_0] | several | 1.6.1.1 | Photobacterium_phosphoreum_S19_bc15__testmultiplegenomes.RAST.CDS.4213 or Photobacterium_phosphoreum_S19_bc15__testmultiplegenomes.RAST.CDS.4212 or Photobacterium_phosphoreum_S19_bc15__testmultiplegenomes.RAST.CDS.4213 or Photobacterium_phosphoreum_S19_bc15__testmultiplegenomes.RAST.CDS.203 | -
Ammonia transport via diffusion | NH3 [extracellular_0] <-> NH3 [cytosol_0] | several | - | Photobacterium_phosphoreum_S19_bc15__testmultiplegenomes.RAST.CDS.741 | -
phosphate transporting ATPase | H2O [cytosol_0] + ATP [cytosol_0] + Phosphate [extracellular_0] -> ADP [cytosol_0] + 2 Phosphate [cytosol_0] + H+ [cytosol_0] | several | 3.6.3.27, 3.A.1.7.-, 7.3.2.1 | (Photobacterium_phosphoreum_S19_bc15__testmultiplegenomes.RAST.CDS.1502 or Photobacterium_phosphoreum_S19_bc15__testmultiplegenomes.RAST.CDS.4241 or Photobacterium_phosphoreum_S19_bc15__testmultiplegenomes.RAST.CDS.2805) or (Photobacterium_phosphoreum_S19_bc15__testmultiplegenomes.RAST.CDS.1501 or Photobacterium_phosphoreum_S19_bc15__testmultiplegenomes.RAST.CDS.2799) or (Photobacterium_phosphoreum_S19_bc15__testmultiplegenomes.RAST.CDS.2797 or Photobacterium_phosphoreum_S19_bc15__testmultiplegenomes.RAST.CDS.1499) or (Photobacterium_phosphoreum_S19_bc15__testmultiplegenomes.RAST.CDS.2798 or Photobacterium_phosphoreum_S19_bc15__testmultiplegenomes.RAST.CDS.1500) | -
acetate reversible transport via proton symport | Acetate [extracellular_0] + H+ [extracellular_0] <-> Acetate [cytosol_0] + H+ [cytosol_0] | several | 2.A.1.13.- | Photobacterium_phosphoreum_S19_bc15__testmultiplegenomes.RAST.CDS.2315 | -
NADH dehydrogenase (ubiquinone-8 & 3.5 protons) | NADH [cytosol_0] + 4.5 H+ [cytosol_0] + Ubiquinone-8 [cytosol_0] -> NAD [cytosol_0] + 3.5 H+ [extracellular_0] + Ubiquinol-8 [cytosol_0] | several | 1.6.5.3 | Photobacterium_phosphoreum_S19_bc15__testmultiplegenomes.RAST.CDS.3858 and Photobacterium_phosphoreum_S19_bc15__testmultiplegenomes.RAST.CDS.3855 and Photobacterium_phosphoreum_S19_bc15__testmultiplegenomes.RAST.CDS.3851 and Photobacterium_phosphoreum_S19_bc15__testmultiplegenomes.RAST.CDS.3854 and Photobacterium_phosphoreum_S19_bc15__testmultiplegenomes.RAST.CDS.3850 and Photobacterium_phosphoreum_S19_bc15__testmultiplegenomes.RAST.CDS.3860 and Photobacterium_phosphoreum_S19_bc15__testmultiplegenomes.RAST.CDS.3853 and Photobacterium_phosphoreum_S19_bc15__testmultiplegenomes.RAST.CDS.3861 and Photobacterium_phosphoreum_S19_bc15__testmultiplegenomes.RAST.CDS.3856 and Photobacterium_phosphoreum_S19_bc15__testmultiplegenomes.RAST.CDS.3857 and Photobacterium_phosphoreum_S19_bc15__testmultiplegenomes.RAST.CDS.3851 and Photobacterium_phosphoreum_S19_bc15__testmultiplegenomes.RAST.CDS.3852 and Photobacterium_phosphoreum_S19_bc15__testmultiplegenomes.RAST.CDS.3849 and Photobacterium_phosphoreum_S19_bc15__testmultiplegenomes.RAST.CDS.3859 | -
L-lactate reversible transport via proton symport | H+ [extracellular_0] + L-Lactate [extracellular_0] <-> H+ [cytosol_0] + L-Lactate [cytosol_0] | several | - | Photobacterium_phosphoreum_S19_bc15__testmultiplegenomes.RAST.CDS.2241 | -
Inorganic phosphate transporter | Phosphate [cytosol_0] + H+ [cytosol_0] -> Phosphate [extracellular_0] + H+ [extracellular_0] | several | 2.A.20.-.- | Photobacterium_phosphoreum_S19_bc15__testmultiplegenomes.RAST.CDS.2 | -
Nitrate reductase (Menaquinol-8) (periplasm) | 2 H+ [cytosol_0] + Nitrate [cytosol_0] + Menaquinol 8 [cytosol_0] -> H2O [cytosol_0] + 2 H+ [extracellular_0] + Nitrite [cytosol_0] + Menaquinone 8 [cytosol_0] | several | - | Photobacterium_phosphoreum_S19_bc15__testmultiplegenomes.RAST.CDS.2543 or (Photobacterium_phosphoreum_S19_bc15__testmultiplegenomes.RAST.CDS.1564 or Photobacterium_phosphoreum_S19_bc15__testmultiplegenomes.RAST.CDS.2540) | -
Nitrate reductase (Ubiquinol-8) (periplasm) | 2 H+ [cytosol_0] + Nitrate [cytosol_0] + Ubiquinol-8 [cytosol_0] -> H2O [cytosol_0] + 2 H+ [extracellular_0] + Nitrite [cytosol_0] + Ubiquinone-8 [cytosol_0] | several | 1.7.99.4 | (Photobacterium_phosphoreum_S19_bc15__testmultiplegenomes.RAST.CDS.2696 and Photobacterium_phosphoreum_S19_bc15__testmultiplegenomes.RAST.CDS.2695) or Photobacterium_phosphoreum_S19_bc15__testmultiplegenomes.RAST.CDS.2543 | -
Transport of a ketoglutarate extracellular | 2-Oxoglutarate [extracellular_0] + H+ [extracellular_0] <-> 2-Oxoglutarate [cytosol_0] + H+ [cytosol_0] | several | 2.A.1.6.- | Photobacterium_phosphoreum_S19_bc15__testmultiplegenomes.RAST.CDS.4276 | -
D glucose transport via PEP Pyr PTS | D-Glucose [extracellular_0] + Phosphoenolpyruvate [cytosol_0] -> Pyruvate [cytosol_0] + D-glucose-6-phosphate [cytosol_0] | several | - | (Photobacterium_phosphoreum_S19_bc15__testmultiplegenomes.RAST.CDS.2687 or Photobacterium_phosphoreum_S19_bc15__testmultiplegenomes.RAST.CDS.2688 or Photobacterium_phosphoreum_S19_bc15__testmultiplegenomes.RAST.CDS.3496) or (Photobacterium_phosphoreum_S19_bc15__testmultiplegenomes.RAST.CDS.4036 or Photobacterium_phosphoreum_S19_bc15__testmultiplegenomes.RAST.CDS.1350 or Photobacterium_phosphoreum_S19_bc15__testmultiplegenomes.RAST.CDS.165) or Photobacterium_phosphoreum_S19_bc15__testmultiplegenomes.RAST.CDS.2689 or Photobacterium_phosphoreum_S19_bc15__testmultiplegenomes.RAST.CDS.3985 or Photobacterium_phosphoreum_S19_bc15__testmultiplegenomes.RAST.CDS.2686 or (Photobacterium_phosphoreum_S19_bc15__testmultiplegenomes.RAST.CDS.165 or Photobacterium_phosphoreum_S19_bc15__testmultiplegenomes.RAST.CDS.4036 or Photobacterium_phosphoreum_S19_bc15__testmultiplegenomes.RAST.CDS.1350) | -
salicin transport via PEP:Pyr PTS | Phosphoenolpyruvate [cytosol_0] + Salicin [extracellular_0] <-> Pyruvate [cytosol_0] + Salicin-6P [cytosol_0] | several | - | Photobacterium_phosphoreum_S19_bc15__testmultiplegenomes.RAST.CDS.2688 or Photobacterium_phosphoreum_S19_bc15__testmultiplegenomes.RAST.CDS.2687 or Photobacterium_phosphoreum_S19_bc15__testmultiplegenomes.RAST.CDS.3496 | -
D-glucosamine transport via PEP:Pyr PTS | Phosphoenolpyruvate [cytosol_0] + GLUM [extracellular_0] <-> Pyruvate [cytosol_0] + D-Glucosamine phosphate [cytosol_0] | several | - | Photobacterium_phosphoreum_S19_bc15__testmultiplegenomes.RAST.CDS.3496 or Photobacterium_phosphoreum_S19_bc15__testmultiplegenomes.RAST.CDS.2688 or Photobacterium_phosphoreum_S19_bc15__testmultiplegenomes.RAST.CDS.2687 | -
D-fructose transport via PEP:Pyr PTS | Phosphoenolpyruvate [cytosol_0] + D-Fructose [extracellular_0] <-> Pyruvate [cytosol_0] + D-fructose-1-phosphate [cytosol_0] | several | - | Photobacterium_phosphoreum_S19_bc15__testmultiplegenomes.RAST.CDS.2113 or (Photobacterium_phosphoreum_S19_bc15__testmultiplegenomes.RAST.CDS.2687 or Photobacterium_phosphoreum_S19_bc15__testmultiplegenomes.RAST.CDS.2688 or Photobacterium_phosphoreum_S19_bc15__testmultiplegenomes.RAST.CDS.3496) or Photobacterium_phosphoreum_S19_bc15__testmultiplegenomes.RAST.CDS.2113 or Photobacterium_phosphoreum_S19_bc15__testmultiplegenomes.RAST.CDS.2111 or (Photobacterium_phosphoreum_S19_bc15__testmultiplegenomes.RAST.CDS.2111 or Photobacterium_phosphoreum_S19_bc15__testmultiplegenomes.RAST.CDS.3453) | -
mannitol transport via PEP:Pyr PTS | Phosphoenolpyruvate [cytosol_0] + D-Mannitol [extracellular_0] <-> Pyruvate [cytosol_0] + D-mannitol-1-phosphate [cytosol_0] | several | - | Photobacterium_phosphoreum_S19_bc15__testmultiplegenomes.RAST.CDS.3496 or Photobacterium_phosphoreum_S19_bc15__testmultiplegenomes.RAST.CDS.2687 or Photobacterium_phosphoreum_S19_bc15__testmultiplegenomes.RAST.CDS.2688 | -
maltose transport via PEP:Pyr PTS | Phosphoenolpyruvate [cytosol_0] + Maltose [extracellular_0] <-> Pyruvate [cytosol_0] + maltose-6-phosphate [cytosol_0] | several | - | (Photobacterium_phosphoreum_S19_bc15__testmultiplegenomes.RAST.CDS.3496 or Photobacterium_phosphoreum_S19_bc15__testmultiplegenomes.RAST.CDS.2687 or Photobacterium_phosphoreum_S19_bc15__testmultiplegenomes.RAST.CDS.2688) or (Photobacterium_phosphoreum_S19_bc15__testmultiplegenomes.RAST.CDS.4036 or Photobacterium_phosphoreum_S19_bc15__testmultiplegenomes.RAST.CDS.1350 or Photobacterium_phosphoreum_S19_bc15__testmultiplegenomes.RAST.CDS.165) or (Photobacterium_phosphoreum_S19_bc15__testmultiplegenomes.RAST.CDS.165 or Photobacterium_phosphoreum_S19_bc15__testmultiplegenomes.RAST.CDS.4036 or Photobacterium_phosphoreum_S19_bc15__testmultiplegenomes.RAST.CDS.1350) | -
sucrose transport via PEP:Pyr PTS | Phosphoenolpyruvate [cytosol_0] + Sucrose [extracellular_0] <-> Pyruvate [cytosol_0] + 6-Phosphosucrose [cytosol_0] | several | - | (Photobacterium_phosphoreum_S19_bc15__testmultiplegenomes.RAST.CDS.2688 or Photobacterium_phosphoreum_S19_bc15__testmultiplegenomes.RAST.CDS.2687 or Photobacterium_phosphoreum_S19_bc15__testmultiplegenomes.RAST.CDS.3496) and Photobacterium_phosphoreum_S19_bc15__testmultiplegenomes.RAST.CDS.4547 and Photobacterium_phosphoreum_S19_bc15__testmultiplegenomes.RAST.CDS.4547 | -
Galactitol transport via PEP:Pyr PTS | Phosphoenolpyruvate [cytosol_0] + Dulcose [extracellular_0] <-> Pyruvate [cytosol_0] + Galactitol 1-phosphate [cytosol_0] | several | - | Photobacterium_phosphoreum_S19_bc15__testmultiplegenomes.RAST.CDS.3496 or Photobacterium_phosphoreum_S19_bc15__testmultiplegenomes.RAST.CDS.2688 or Photobacterium_phosphoreum_S19_bc15__testmultiplegenomes.RAST.CDS.2687 | -
N-Acetyl-D-glucosamine transport via PEP:Pyr PTS | Phosphoenolpyruvate [cytosol_0] + N-Acetyl-D-glucosamine [extracellular_0] <-> Pyruvate [cytosol_0] + N-Acetyl-D-glucosamine 6-phosphate [cytosol_0] | several | - | Photobacterium_phosphoreum_S19_bc15__testmultiplegenomes.RAST.CDS.2687 or Photobacterium_phosphoreum_S19_bc15__testmultiplegenomes.RAST.CDS.2688 or Photobacterium_phosphoreum_S19_bc15__testmultiplegenomes.RAST.CDS.3496 | -
arbutin transport via PEP:Pyr PTS | Phosphoenolpyruvate [cytosol_0] + Ursin [extracellular_0] <-> Pyruvate [cytosol_0] + Arbutin-6P [cytosol_0] | several | - | Photobacterium_phosphoreum_S19_bc15__testmultiplegenomes.RAST.CDS.3496 or Photobacterium_phosphoreum_S19_bc15__testmultiplegenomes.RAST.CDS.2687 or Photobacterium_phosphoreum_S19_bc15__testmultiplegenomes.RAST.CDS.2688 | -
D-sorbitol transport via PEP:Pyr PTS (periplasm) | Phosphoenolpyruvate [cytosol_0] + Sorbitol [extracellular_0] <-> Pyruvate [cytosol_0] + Sorbitol 6-phosphate [cytosol_0] | several | - | Photobacterium_phosphoreum_S19_bc15__testmultiplegenomes.RAST.CDS.3496 or Photobacterium_phosphoreum_S19_bc15__testmultiplegenomes.RAST.CDS.2687 or Photobacterium_phosphoreum_S19_bc15__testmultiplegenomes.RAST.CDS.2688 | -
D-mannose transport via PEP:Pyr PTS | Phosphoenolpyruvate [cytosol_0] + D-Mannose [extracellular_0] <-> Pyruvate [cytosol_0] + D-mannose-6-phosphate [cytosol_0] | several | - | (Photobacterium_phosphoreum_S19_bc15__testmultiplegenomes.RAST.CDS.2688 or Photobacterium_phosphoreum_S19_bc15__testmultiplegenomes.RAST.CDS.2687 or Photobacterium_phosphoreum_S19_bc15__testmultiplegenomes.RAST.CDS.3496) or Photobacterium_phosphoreum_S19_bc15__testmultiplegenomes.RAST.CDS.1078 or Photobacterium_phosphoreum_S19_bc15__testmultiplegenomes.RAST.CDS.1078 or Photobacterium_phosphoreum_S19_bc15__testmultiplegenomes.RAST.CDS.1078 | -
trehalose transport via PEP:Pyr PTS | Phosphoenolpyruvate [cytosol_0] + TRHL [extracellular_0] <-> Pyruvate [cytosol_0] + Trehalose 6-phosphate [cytosol_0] | several | - | Photobacterium_phosphoreum_S19_bc15__testmultiplegenomes.RAST.CDS.2687 or Photobacterium_phosphoreum_S19_bc15__testmultiplegenomes.RAST.CDS.2688 or Photobacterium_phosphoreum_S19_bc15__testmultiplegenomes.RAST.CDS.3496 | -
N-acetylmuramate transport via PEP:Pyr PTS (periplasm) | Phosphoenolpyruvate [cytosol_0] + N-Acetylmuramate [extracellular_0] <-> Pyruvate [cytosol_0] + MurNAc 6-phosphate [cytosol_0] | several | - | Photobacterium_phosphoreum_S19_bc15__testmultiplegenomes.RAST.CDS.4008 or Photobacterium_phosphoreum_S19_bc15__testmultiplegenomes.RAST.CDS.4008 | -
Mannose-6-phosphate transport via phosphate antiport (periplasm) | 2 Phosphate [cytosol_0] + D-mannose-6-phosphate [extracellular_0] <-> 2 Phosphate [extracellular_0] + D-mannose-6-phosphate [cytosol_0] | several | - | Photobacterium_phosphoreum_S19_bc15__testmultiplegenomes.RAST.CDS.3528 | -
Glucose-6-phosphate transport via phosphate antiport | 2 Phosphate [cytosol_0] + D-glucose-6-phosphate [extracellular_0] <-> 2 Phosphate [extracellular_0] + D-glucose-6-phosphate [cytosol_0] | several | - | Photobacterium_phosphoreum_S19_bc15__testmultiplegenomes.RAST.CDS.3528 | -
phosphate transport inout via three Na plus symporter | Phosphate [extracellular_0] + 3 Na+ [extracellular_0] -> Phosphate [cytosol_0] + 3 Na+ [cytosol_0] | several | 2.A.58.-.- | Photobacterium_phosphoreum_S19_bc15__testmultiplegenomes.RAST.CDS.2932 | -
sulfate transport in via proton symport | Sulfate [extracellular_0] + H+ [extracellular_0] <-> Sulfate [cytosol_0] + H+ [cytosol_0] | several | 2.A.53.-.- | Photobacterium_phosphoreum_S19_bc15__testmultiplegenomes.RAST.CDS.1326 or Photobacterium_phosphoreum_S19_bc15__testmultiplegenomes.RAST.CDS.2049 or Photobacterium_phosphoreum_S19_bc15__testmultiplegenomes.RAST.CDS.2553 | -
O2 transport via diffusion | O2 [extracellular_0] -> O2 [cytosol_0] | several | - | unknown gene | -
Nitrate reductase cytochrome-c type (2 protons translocated) | 3 H+ [extracellular_0] + Nitrate [cytosol_0] + Cytochrome-C-red [cytosol_0] -> H2O [cytosol_0] + Nitrite [cytosol_0] + Cytochrome-C-ox [cytosol_0] | several | - | (Photobacterium_phosphoreum_S19_bc15__testmultiplegenomes.RAST.CDS.2539 or Photobacterium_phosphoreum_S19_bc15__testmultiplegenomes.RAST.CDS.1563) or Photobacterium_phosphoreum_S19_bc15__testmultiplegenomes.RAST.CDS.2695 or Photobacterium_phosphoreum_S19_bc15__testmultiplegenomes.RAST.CDS.2696 or Photobacterium_phosphoreum_S19_bc15__testmultiplegenomes.RAST.CDS.2697 or Photobacterium_phosphoreum_S19_bc15__testmultiplegenomes.RAST.CDS.2543 or (Photobacterium_phosphoreum_S19_bc15__testmultiplegenomes.RAST.CDS.2540 or Photobacterium_phosphoreum_S19_bc15__testmultiplegenomes.RAST.CDS.1564) | -
CO2 transporter via diffusion | CO2 [extracellular_0] <-> CO2 [cytosol_0] | several | - | unknown gene | -
Methane Transport | Methane [extracellular_0] <-> Methane [cytosol_0] | several | - | unknown gene | -
Proton sodium antiport | 2 H+ [cytosol_0] + Na+ [extracellular_0] <-> 2 H+ [extracellular_0] + Na+ [cytosol_0] | several | - | Photobacterium_phosphoreum_S19_bc15__testmultiplegenomes.RAST.CDS.1981 or Photobacterium_phosphoreum_S19_bc15__testmultiplegenomes.RAST.CDS.983 or Photobacterium_phosphoreum_S19_bc15__testmultiplegenomes.RAST.CDS.284 or Photobacterium_phosphoreum_S19_bc15__testmultiplegenomes.RAST.CDS.2046 or Photobacterium_phosphoreum_S19_bc15__testmultiplegenomes.RAST.CDS.323 or Photobacterium_phosphoreum_S19_bc15__testmultiplegenomes.RAST.CDS.2931 or Photobacterium_phosphoreum_S19_bc15__testmultiplegenomes.RAST.CDS.2598 or Photobacterium_phosphoreum_S19_bc15__testmultiplegenomes.RAST.CDS.2600 or Photobacterium_phosphoreum_S19_bc15__testmultiplegenomes.RAST.CDS.2597 or Photobacterium_phosphoreum_S19_bc15__testmultiplegenomes.RAST.CDS.2599 or Photobacterium_phosphoreum_S19_bc15__testmultiplegenomes.RAST.CDS.3406 or (Photobacterium_phosphoreum_S19_bc15__testmultiplegenomes.RAST.CDS.708 or Photobacterium_phosphoreum_S19_bc15__testmultiplegenomes.RAST.CDS.709) or Photobacterium_phosphoreum_S19_bc15__testmultiplegenomes.RAST.CDS.3426 | -
hydrogen transport via diffusion (extracellular to periplasm) | H2 [cytosol_0] <-> H2 [extracellular_0] | several | - | unknown gene | -
H2Ot5 | H2O [extracellular_0] <-> H2O [cytosol_0] | several | - | Photobacterium_phosphoreum_S19_bc15__testmultiplegenomes.RAST.CDS.1413 | -
Transport of succinate extracellular | Succinate [extracellular_0] + H+ [extracellular_0] <-> Succinate [cytosol_0] + H+ [cytosol_0] | several | 2.A.56.-.- | Photobacterium_phosphoreum_S19_bc15__testmultiplegenomes.RAST.CDS.2315 or Photobacterium_phosphoreum_S19_bc15__testmultiplegenomes.RAST.CDS.1323 or Photobacterium_phosphoreum_S19_bc15__testmultiplegenomes.RAST.CDS.140 | -
L-methionine R-oxide transport via ABC system | H2O [cytosol_0] + ATP [cytosol_0] + L-methionine R-oxide [extracellular_0] -> ADP [cytosol_0] + Phosphate [cytosol_0] + H+ [cytosol_0] + L-methionine R-oxide [cytosol_0] | several | - | Photobacterium_phosphoreum_S19_bc15__testmultiplegenomes.RAST.CDS.954 and Photobacterium_phosphoreum_S19_bc15__testmultiplegenomes.RAST.CDS.953 | -
Lead (Pb+2) ABC transporter | H2O [cytosol_0] + ATP [cytosol_0] + Pb [cytosol_0] -> ADP [cytosol_0] + Phosphate [cytosol_0] + H+ [cytosol_0] + Pb [extracellular_0] | several | - | Photobacterium_phosphoreum_S19_bc15__testmultiplegenomes.RAST.CDS.1031 or Photobacterium_phosphoreum_S19_bc15__testmultiplegenomes.RAST.CDS.1367 or Photobacterium_phosphoreum_S19_bc15__testmultiplegenomes.RAST.CDS.1032 | -
phosphate ABC transporter permease protein | PPi [cytosol_0] + H+ [cytosol_0] -> PPi [extracellular_0] + H+ [extracellular_0] | several | - | Photobacterium_phosphoreum_S19_bc15__testmultiplegenomes.RAST.CDS.2 | -
Transport of putrescine extracellular | H+ [extracellular_0] + Putrescine [extracellular_0] -> H+ [cytosol_0] + Putrescine [cytosol_0] | several | - | Photobacterium_phosphoreum_S19_bc15__testmultiplegenomes.RAST.CDS.420 or Photobacterium_phosphoreum_S19_bc15__testmultiplegenomes.RAST.CDS.423 or Photobacterium_phosphoreum_S19_bc15__testmultiplegenomes.RAST.CDS.417 or Photobacterium_phosphoreum_S19_bc15__testmultiplegenomes.RAST.CDS.2366 | -
putrescine/ornithine antiporter (periplasm) | Ornithine [cytosol_0] + Putrescine [extracellular_0] <-> Ornithine [extracellular_0] + Putrescine [cytosol_0] | several | - | Photobacterium_phosphoreum_S19_bc15__testmultiplegenomes.RAST.CDS.417 or Photobacterium_phosphoreum_S19_bc15__testmultiplegenomes.RAST.CDS.2366 or Photobacterium_phosphoreum_S19_bc15__testmultiplegenomes.RAST.CDS.420 or Photobacterium_phosphoreum_S19_bc15__testmultiplegenomes.RAST.CDS.423 | -
arginine/ornithine antiporter (periplasm) | L-Arginine [extracellular_0] + Ornithine [cytosol_0] <-> L-Arginine [cytosol_0] + Ornithine [extracellular_0] | several | - | Photobacterium_phosphoreum_S19_bc15__testmultiplegenomes.RAST.CDS.3018 or Photobacterium_phosphoreum_S19_bc15__testmultiplegenomes.RAST.CDS.3935 or Photobacterium_phosphoreum_S19_bc15__testmultiplegenomes.RAST.CDS.2827 or Photobacterium_phosphoreum_S19_bc15__testmultiplegenomes.RAST.CDS.1811 | -
ARGt2 | H+ [extracellular_0] + L-Arginine [extracellular_0] <-> H+ [cytosol_0] + L-Arginine [cytosol_0] | several | - | unknown gene | -
Cadmium translocating P type ATPase | H2O [cytosol_0] + ATP [cytosol_0] + Cd2+ [cytosol_0] -> ADP [cytosol_0] + Phosphate [cytosol_0] + H+ [cytosol_0] + Cd2+ [extracellular_0] | several | 3.6.3.3, 3.6.3.46, 3.A.3.-.- | Photobacterium_phosphoreum_S19_bc15__testmultiplegenomes.RAST.CDS.1031 or Photobacterium_phosphoreum_S19_bc15__testmultiplegenomes.RAST.CDS.1032 or Photobacterium_phosphoreum_S19_bc15__testmultiplegenomes.RAST.CDS.1367 | -
Cob(1)alamin transport via ABC system (periplasm) | H2O [cytosol_0] + ATP [cytosol_0] + Cbl [extracellular_0] -> ADP [cytosol_0] + Phosphate [cytosol_0] + H+ [cytosol_0] + Cbl [cytosol_0] | several | 3.6.3.33 | Photobacterium_phosphoreum_S19_bc15__testmultiplegenomes.RAST.CDS.199 or Photobacterium_phosphoreum_S19_bc15__testmultiplegenomes.RAST.CDS.2970 or Photobacterium_phosphoreum_S19_bc15__testmultiplegenomes.RAST.CDS.2174 or Photobacterium_phosphoreum_S19_bc15__testmultiplegenomes.RAST.CDS.2173 | -
Succintate transport via proton symport (3 H) | Succinate [extracellular_0] + 3 H+ [extracellular_0] -> Succinate [cytosol_0] + 3 H+ [cytosol_0] | several | - | Photobacterium_phosphoreum_S19_bc15__testmultiplegenomes.RAST.CDS.1323 or Photobacterium_phosphoreum_S19_bc15__testmultiplegenomes.RAST.CDS.140 | -
Urea-ABC transport | H2O [cytosol_0] + ATP [cytosol_0] + Urea [extracellular_0] -> ADP [cytosol_0] + Phosphate [cytosol_0] + H+ [cytosol_0] + Urea [cytosol_0] | several | - | Photobacterium_phosphoreum_S19_bc15__testmultiplegenomes.RAST.CDS.1236 or Photobacterium_phosphoreum_S19_bc15__testmultiplegenomes.RAST.CDS.1234 or Photobacterium_phosphoreum_S19_bc15__testmultiplegenomes.RAST.CDS.1237 or Photobacterium_phosphoreum_S19_bc15__testmultiplegenomes.RAST.CDS.1238 or Photobacterium_phosphoreum_S19_bc15__testmultiplegenomes.RAST.CDS.1235 | -
calcium transport in/out via proton antiporter | Ca2+ [cytosol_0] + H+ [extracellular_0] <-> Ca2+ [extracellular_0] + H+ [cytosol_0] | several | 2.A.19.-.- | Photobacterium_phosphoreum_S19_bc15__testmultiplegenomes.RAST.CDS.678 | -
glycerol-3-phosphate transport in via proton symport | H+ [extracellular_0] + Glycerol-3-phosphate [extracellular_0] <-> H+ [cytosol_0] + Glycerol-3-phosphate [cytosol_0] | several | - | Photobacterium_phosphoreum_S19_bc15__testmultiplegenomes.RAST.CDS.450 | -
oligopeptide transporting ATPase | H2O [cytosol_0] + ATP [cytosol_0] + Cys-Gly [extracellular_0] -> ADP [cytosol_0] + Phosphate [cytosol_0] + H+ [cytosol_0] + Cys-Gly [cytosol_0] | several | 3.6.3.23, 3.A.1.5.- | Photobacterium_phosphoreum_S19_bc15__testmultiplegenomes.RAST.CDS.388 or Photobacterium_phosphoreum_S19_bc15__testmultiplegenomes.RAST.CDS.386 or Photobacterium_phosphoreum_S19_bc15__testmultiplegenomes.RAST.CDS.385 | -
nickel transport via ABC system | H2O [cytosol_0] + ATP [cytosol_0] + Ni2+ [extracellular_0] -> ADP [cytosol_0] + Phosphate [cytosol_0] + H+ [cytosol_0] + Ni2+ [cytosol_0] | several | 3.6.3.24, 7.2.2.i | Photobacterium_phosphoreum_S19_bc15__testmultiplegenomes.RAST.CDS.3479 or Photobacterium_phosphoreum_S19_bc15__testmultiplegenomes.RAST.CDS.387 | -
potassium irreversible transport via proton symporter | H+ [extracellular_0] + K+ [extracellular_0] <-> H+ [cytosol_0] + K+ [cytosol_0] | several | 2.A.37.-.- | Photobacterium_phosphoreum_S19_bc15__testmultiplegenomes.RAST.CDS.305 or Photobacterium_phosphoreum_S19_bc15__testmultiplegenomes.RAST.CDS.3573 or (Photobacterium_phosphoreum_S19_bc15__testmultiplegenomes.RAST.CDS.372 or Photobacterium_phosphoreum_S19_bc15__testmultiplegenomes.RAST.CDS.306) | -
NMN permease (periplasm) | Nicotinamide ribonucleotide [extracellular_0] <-> Nicotinamide ribonucleotide [cytosol_0] | several | - | Photobacterium_phosphoreum_S19_bc15__testmultiplegenomes.RAST.CDS.3891 | -
nonpolar amino acid transporting ATPase | H2O [cytosol_0] + ATP [cytosol_0] + L-Methionine [extracellular_0] -> ADP [cytosol_0] + Phosphate [cytosol_0] + L-Methionine [cytosol_0] + H+ [cytosol_0] | several | 3.6.3.22 | (Photobacterium_phosphoreum_S19_bc15__testmultiplegenomes.RAST.CDS.953 and Photobacterium_phosphoreum_S19_bc15__testmultiplegenomes.RAST.CDS.954) or (Photobacterium_phosphoreum_S19_bc15__testmultiplegenomes.RAST.CDS.955 or Photobacterium_phosphoreum_S19_bc15__testmultiplegenomes.RAST.CDS.3310) | -
zinc transport via ABC system | H2O [cytosol_0] + ATP [cytosol_0] + Zn2+ [extracellular_0] -> ADP [cytosol_0] + Phosphate [cytosol_0] + Zn2+ [cytosol_0] + H+ [cytosol_0] | several | 3.A.1.15.-, 7.2.2.s | (Photobacterium_phosphoreum_S19_bc15__testmultiplegenomes.RAST.CDS.3262 or Photobacterium_phosphoreum_S19_bc15__testmultiplegenomes.RAST.CDS.2484) or (Photobacterium_phosphoreum_S19_bc15__testmultiplegenomes.RAST.CDS.2486 or Photobacterium_phosphoreum_S19_bc15__testmultiplegenomes.RAST.CDS.3263) or ((Photobacterium_phosphoreum_S19_bc15__testmultiplegenomes.RAST.CDS.3264 or Photobacterium_phosphoreum_S19_bc15__testmultiplegenomes.RAST.CDS.2485) and Photobacterium_phosphoreum_S19_bc15__testmultiplegenomes.RAST.CDS.3372) | -
Hexadecanoate transport via proton symport | H+ [extracellular_0] + Palmitate [extracellular_0] <-> H+ [cytosol_0] + Palmitate [cytosol_0] | several | - | Photobacterium_phosphoreum_S19_bc15__testmultiplegenomes.RAST.CDS.2590 or Photobacterium_phosphoreum_S19_bc15__testmultiplegenomes.RAST.CDS.2589 or Photobacterium_phosphoreum_S19_bc15__testmultiplegenomes.RAST.CDS.1681 or Photobacterium_phosphoreum_S19_bc15__testmultiplegenomes.RAST.CDS.1253 | -
Transport of deoxycytidine extracellular | H+ [extracellular_0] + Deoxycytidine [extracellular_0] <-> H+ [cytosol_0] + Deoxycytidine [cytosol_0] | several | - | Photobacterium_phosphoreum_S19_bc15__testmultiplegenomes.RAST.CDS.2884 or Photobacterium_phosphoreum_S19_bc15__testmultiplegenomes.RAST.CDS.1540 or Photobacterium_phosphoreum_S19_bc15__testmultiplegenomes.RAST.CDS.3790 or Photobacterium_phosphoreum_S19_bc15__testmultiplegenomes.RAST.CDS.1504 | -
SERt2 | L-Serine [extracellular_0] + H+ [extracellular_0] <-> L-Serine [cytosol_0] + H+ [cytosol_0] | several | 2.A.42.-.- | Photobacterium_phosphoreum_S19_bc15__testmultiplegenomes.RAST.CDS.2120 or Photobacterium_phosphoreum_S19_bc15__testmultiplegenomes.RAST.CDS.2549 or Photobacterium_phosphoreum_S19_bc15__testmultiplegenomes.RAST.CDS.2312 or Photobacterium_phosphoreum_S19_bc15__testmultiplegenomes.RAST.CDS.1022 or Photobacterium_phosphoreum_S19_bc15__testmultiplegenomes.RAST.CDS.1150 | -
L-carnitine outward transport (H+ antiport) | H+ [extracellular_0] + Carnitine [extracellular_0] <-> H+ [cytosol_0] + Carnitine [cytosol_0] | several | - | Photobacterium_phosphoreum_S19_bc15__testmultiplegenomes.RAST.CDS.3471 or Photobacterium_phosphoreum_S19_bc15__testmultiplegenomes.RAST.CDS.3370 or Photobacterium_phosphoreum_S19_bc15__testmultiplegenomes.RAST.CDS.3686 or Photobacterium_phosphoreum_S19_bc15__testmultiplegenomes.RAST.CDS.1792 | -
D methionine transport via ABC system | H2O [cytosol_0] + ATP [cytosol_0] + D-Methionine [extracellular_0] -> ADP [cytosol_0] + Phosphate [cytosol_0] + H+ [cytosol_0] + D-Methionine [cytosol_0] | several | 7.4.2.j | Photobacterium_phosphoreum_S19_bc15__testmultiplegenomes.RAST.CDS.954 and Photobacterium_phosphoreum_S19_bc15__testmultiplegenomes.RAST.CDS.953 | -

Subsystem: Transport